AGORA2 Paeniclostridium sordellii R32462: Glycolysis/gluconeogenesis
Organism: Paeniclostridium sordellii R32462
29 reactions and 27 genes.
Reactions are grouped by the subsystem they have in other AGORA2 strains.

- H2O + Salicin 6-phosphate => 2-(Hydroxymethyl)phenol + D-Glucose 6-phosphate in the cytoplasm. 6-phospho-beta-glucosidase (EC 3.2.1.86), encoded by Paeniclostridium_sordellii_R32462__.RAST.CDS.360 or Paeniclostridium_sordellii_R32462__.RAST.CDS.3344. MetaNetX MNXR68225.
- D-Glucose 6-phosphate <=> beta-D-glucose 6-phosphate in the cytoplasm. alpha-D-Glucose 6-phosphate ketol-isomerase (EC 5.3.1.9), encoded by Paeniclostridium_sordellii_R32462__.RAST.CDS.2786. MetaNetX MNXR69084.
- beta-D-glucose 6-phosphate <=> D-Fructose 6-phosphate in the cytoplasm. beta-D-Glucose 6-phosphate ketol-isomerase (EC 5.3.1.9), encoded by Paeniclostridium_sordellii_R32462__.RAST.CDS.2786. MetaNetX MNXR82946.
- ATP + D-Fructose 6-phosphate => ADP + D-Fructose 1,6-bisphosphate + H+ in the cytoplasm. Phosphofructokinase (EC 2.7.1.11), encoded by Paeniclostridium_sordellii_R32462__.RAST.CDS.2813. MetaNetX MNXR102507.
- D-Fructose 1,6-bisphosphate <=> Dihydroxyacetone phosphate + Glyceraldehyde 3-phosphate in the cytoplasm. Fructose-Bisphosphate Aldolase (EC 4.1.2.13), encoded by Paeniclostridium_sordellii_R32462__.RAST.CDS.2871. Rhea 14732; KEGG R01068; MetaNetX MNXR99459.
- Dihydroxyacetone phosphate <=> Glyceraldehyde 3-phosphate in the cytoplasm. Triose-Phosphate Isomerase (EC 5.3.1.1), encoded by Paeniclostridium_sordellii_R32462__.RAST.CDS.2733. KEGG R01015; MetaNetX MNXR104918.
- Glyceraldehyde 3-phosphate + NAD+ + phosphate <=> 3-Phospho-D-glyceroyl phosphate + H+ + NADH in the cytoplasm. Glyceraldehyde-3-Phosphate Dehydrogenase (EC 1.2.1.12, 1.2.1.59), encoded by Paeniclostridium_sordellii_R32462__.RAST.CDS.2735 or Paeniclostridium_sordellii_R32462__.RAST.CDS.1459. Rhea 10303; KEGG R01061; MetaNetX MNXR100040.
- 3-Phospho-D-glycerate + ATP <=> 3-Phospho-D-glyceroyl phosphate + ADP in the cytoplasm. Phosphoglycerate Kinase (EC 2.7.2.3), encoded by Paeniclostridium_sordellii_R32462__.RAST.CDS.2734. Rhea 14804; KEGG R01512; MetaNetX MNXR102538.
- D-Fructose 1,6-bisphosphate + H2O => D-Fructose 6-phosphate + phosphate in the cytoplasm. Fructose-Bisphosphatase (EC 3.1.3.11), encoded by Paeniclostridium_sordellii_R32462__.RAST.CDS.3299 or Paeniclostridium_sordellii_R32462__.RAST.CDS.1375. MetaNetX MNXR99465.
- D-Glucose 6-phosphate <=> D-Fructose 6-phosphate in the cytoplasm. Glucose-6-Phosphate Isomerase (EC 5.3.1.9), encoded by Paeniclostridium_sordellii_R32462__.RAST.CDS.2786. MetaNetX MNXR102535.
- D-Glucose 1-phosphate <=> D-Glucose 6-phosphate in the cytoplasm. Phosphoglucomutase (EC 5.4.2.2, 5.4.2.5, 5.4.2.8), no gene assigned. KEGG R08639; MetaNetX MNXR102548.
- H2O + Salicin 6-phosphate => 2-(Hydroxymethyl)phenol + beta-D-glucose 6-phosphate in the cytoplasm. Salicin 6 phosphate glucohydrolase (EC 3.2.1.86), encoded by Paeniclostridium_sordellii_R32462__.RAST.CDS.360 or Paeniclostridium_sordellii_R32462__.RAST.CDS.3344. MetaNetX MNXR54928.
- Arbutin 6-phosphate + H2O => D-Glucose 6-phosphate + Hydroquinone in the cytoplasm. Arbutin 6-phosphate glucohydrolase (EC 3.2.1.86), encoded by Paeniclostridium_sordellii_R32462__.RAST.CDS.3344 or Paeniclostridium_sordellii_R32462__.RAST.CDS.360. MetaNetX MNXR80352.
- Arbutin 6-phosphate + H2O => beta-D-glucose 6-phosphate + Hydroquinone in the cytoplasm. Arbutin 6-phosphate glucohydrolase (EC 3.2.1.86), encoded by Paeniclostridium_sordellii_R32462__.RAST.CDS.360 or Paeniclostridium_sordellii_R32462__.RAST.CDS.3344. MetaNetX MNXR79708.
- Ethanol + NAD+ <=> Acetaldehyde + H+ + NADH in the cytoplasm. alcohol dehydrogenase (ethanol) (EC 1.1.1.1, 1.1.1.71), encoded by Paeniclostridium_sordellii_R32462__.RAST.CDS.2849 or Paeniclostridium_sordellii_R32462__.RAST.CDS.579. Rhea 25293; KEGG R00754; MetaNetX MNXR95725.
- Acetaldehyde + H2O + NAD+ => Acetate + 2 H+ + NADH in the cytoplasm. Aldehyde Dehydrogenase (Acetaldehyde, NAD) (EC 1.2.1.3, 1.2.1.5), encoded by Paeniclostridium_sordellii_R32462__.RAST.CDS.1901. Rhea 25297; KEGG R00710; MetaNetX MNXR95749.
- Acetate + ATP + CoA => Acetyl-CoA + AMP + Diphosphate in the cytoplasm. Acetyl Coenzyme A Synthetase (EC 6.2.1.1), no gene assigned. Rhea 23179; KEGG R00235; MetaNetX MNXR95413.
- 6-Phospho-beta-D-glucosyl-(1,4)-D-glucose + H2O => D-Glucose 6-phosphate + D-glucose in the cytoplasm. 6-phospho-beta-glucosidase (EC 3.2.1.86), encoded by Paeniclostridium_sordellii_R32462__.RAST.CDS.360 or Paeniclostridium_sordellii_R32462__.RAST.CDS.3344. MetaNetX MNXR93692.
- beta D-glucose <=> D-glucose in the cytoplasm. aldose 1-epimerase (glucose), reversible (EC 5.1.3.3), encoded by Paeniclostridium_sordellii_R32462__.RAST.CDS.775. MetaNetX MNXR93728.
- D-Glycerate 2-phosphate <=> H2O + Phosphoenolpyruvate in the cytoplasm. Enolase (EC 4.2.1.11), encoded by Paeniclostridium_sordellii_R32462__.RAST.CDS.2731. Rhea 10167; KEGG R00658; MetaNetX MNXR97932.
- ADP + H+ + Phosphoenolpyruvate => ATP + Pyruvate in the cytoplasm. Pyruvate Kinase (EC 2.7.1.40), encoded by Paeniclostridium_sordellii_R32462__.RAST.CDS.2812. Rhea 18160; KEGG R00200; MetaNetX MNXR103371.
- L-lactate + NAD+ <=> H+ + NADH + Pyruvate in the cytoplasm. L-Lactate Dehydrogenase (EC 1.1.1.27), encoded by Paeniclostridium_sordellii_R32462__.RAST.CDS.783 or Paeniclostridium_sordellii_R32462__.RAST.CDS.2650. Rhea 23447; KEGG R00703; MetaNetX MNXR101040.
- ATP + phosphate + Pyruvate => AMP + H+ + Phosphoenolpyruvate + Diphosphate in the cytoplasm. Pyruvate,phosphate dikinase. (EC 2.7.9.1), encoded by Paeniclostridium_sordellii_R32462__.RAST.CDS.2058. MetaNetX MNXR4389.
- ATP + D-Fructose 1-phosphate => ADP + D-Fructose 1,6-bisphosphate + H+ in the cytoplasm. fructose-1-phosphate kinase (EC 2.7.1.56), encoded by Paeniclostridium_sordellii_R32462__.RAST.CDS.1520 and Paeniclostridium_sordellii_R32462__.RAST.CDS.1427. MetaNetX MNXR2301.
- ATP + D-Glucose 1-phosphate + H+ => ADP alpha-D-glucoside(2-) + Diphosphate in the cytoplasm. glucose-1-phosphate adenylyltransferase (EC 2.7.7.27), encoded by Paeniclostridium_sordellii_R32462__.RAST.CDS.3087 and Paeniclostridium_sordellii_R32462__.RAST.CDS.3088. MetaNetX MNXR33815.
- dihydrolipoamide + NAD+ => H+ + lipoamide + NADH in the cytoplasm. pyruvate dehydrogenase (dihydrolipoamide dehydrogenase) (EC 1.8.1.4), encoded by Paeniclostridium_sordellii_R32462__.RAST.CDS.2927. MetaNetX MNXR55548.
- ATP + D-Tagatose 6-phosphate => ADP + H+ + D-Tagatose 1,6-biphosphate in the cytoplasm. Phosphofructokinase (EC 2.7.1.11), encoded by (Paeniclostridium_sordellii_R32462__.RAST.CDS.1520 and Paeniclostridium_sordellii_R32462__.RAST.CDS.1427) or Paeniclostridium_sordellii_R32462__.RAST.CDS.2813. MetaNetX MNXR4173.
- D-Glycerate 2-phosphate <=> 3-Phospho-D-glycerate in the cytoplasm. Phosphoglycerate Mutase (EC 5.4.2.1, 5.4.2.11, 5.4.2.12), encoded by Paeniclostridium_sordellii_R32462__.RAST.CDS.892 or Paeniclostridium_sordellii_R32462__.RAST.CDS.2732. Rhea 15904; KEGG R01518; MetaNetX MNXR102547.
- D-Glyceraldehyde + H2O + NAD+ <=> D-glycerate + 2 H+ + NADH in the cytoplasm. D-Glyceraldehyde:NAD+ Oxidoreductase Ec:1.2.1.3, encoded by Paeniclostridium_sordellii_R32462__.RAST.CDS.1901. MetaNetX MNXR2740.